GDP-alpha-D-mannose biosynthesis in Pseudomonas spelaei

Class: Nucleotide-sugar biosynthesis. Proteins placed by automatic annotation (unreviewed entries).

Sub-pathway: GDP-alpha-D-mannose from alpha-D-mannose 1-phosphate (GTP route)
Step 1 of 1: mannose-1-phosphate guanylyltransferase (EC 2.7.7.13); mannose-6-phosphate isomerase (EC 5.3.1.8). Genes: GNF76_12265 (A0A6I3WD52), GNF76_25115 (A0A6I3WK22)
  alpha-D-mannose 1-phosphate + GTP + H(+) = GDP-alpha-D-mannose + diphosphate [RHEA:15229]
  D-mannose 6-phosphate = D-fructose 6-phosphate [RHEA:12356]
